# miR-186 (seed AAAGAAU)

Organism: Pan troglodytes
Source: TargetScanHuman 8.0
Method: default predictions from seed matches in 3' UTRs; a lower score predicts stronger repression; sites lie in this species' sequence aligned to the human 3' UTR, and genes are matched by the human symbol

Members: ptr-miR-186 CAAAGAAUUCUCCUUUUGGGCUU

Cumulative weighted context++ score -0.4 or lower (9):
AC114546.1, ARAP2, EIF2D, FZD3, KB-1980E6.3, MAPKAPK5, SMIM15, TMEM126B, ZFP36L1

Score from -0.4 to -0.2 (48):
AC079341.1 ACSM2A ACSM2B BCAT1 BDH2 CDK5R1 CLLU1 CLPX CXCL13 DNAJC8 DSPP DUS3L DUT FHIP2A FOXN2 FUT8 GABRA4 GMFB GPR37 GRIN2B HNMT HOXB2 INSM1 IRF8 LIN7C
LRRC10B MAP3K2 MOB1A MXD1 NIT2 NOG PID1 POC1B-GALNT4 PRKAA2 RHBDF2 RPS6KB1 SCN2A SNRNP48 STK17B SUCLA2 SUMO2 SYCP1 TOB1 UBE2B UBE2K UBE2R2 UHMK1 ZDHHC13

Score weaker than -0.2, or not scored (885):
PCDHA7, PDCD4, SEC63, STON2, PPP1R12B, WNT4, SLC30A7, UBE2W, CSNK2A1, SLC22A15, ARHGAP18, NRL, PBX1, AKIRIN1, NYAP2, SSH1, CAB39L, LNPEP, LUC7L2, HAS2, SPPL2A, RP11-770J1.4, STOX2, TRIM67, TERF2,
AGPS, SLC23A2, C1QTNF3, CCNT2, AGPAT5, C8orf46, DUSP13B, TMEM183A, RBM26, THEMIS, POFUT2, NUDCD2, PPP1R15B, TRPC1, LCOR, GABRB1, FAM168A, KMT5A, ATP6V0E1, ZBTB21, EIF4E3, AP5M1, CREBBP, SEPTIN7, PCDHA12,
WDR12, DMD, ZC3H11A, AIDA, PP13439, DSN1, MAPK8, RIMS2, DEK, PCDHAC1, ARHGAP42, TFAP2B, RP11-625H11.1, TMED2, PTEN, DGKH, NECAB1, DHODH, ATXN7L3B, VPS53, MDGA1, SP3, NDRG3, ZZZ3, ACVR2B,
DIXDC1, CENPK, PHF21A, MRPS10, PRKCA, TMTC1, PSMD11, NUCKS1, ABRAXAS2, TMEM218, NPR3, BTRC, FNDC3A, ARIH2, RGS22, DFFA, SLC9A2, MXI1, WIPI2, FAM229B, C17orf104, RAPGEF4, CCNF, ING2, CDR2L,
CREBRF, PSMD12, PTPN11, TULP4, FAM193B, QKI, PPP1CC, PDE10A, LAMP2, MTF1, DLC1, ARMC8, PDE12, RNF181, PTAR1, HMGN5, MFSD6, PDCD6IP, UBQLN2, ZNF652, FAR1, RBFOX2, NCOA4, SEC62, ICMT,
TERF1, RBMX2, DOCK3, CEP41, WNK3, EIF5, ZFAND3, ASAP3, GTF3C2, SACK1B, ARFGEF1, NUP37, MYPN, SLC35A3, OTUD4, ANKRD28, CA1, RNF125, C21orf91, FICD, HNRNPC, RBM7, PCGF5, EP300, AFG3L2,
S100PBP, PAN3, PDE4D, OXSR1, FXR1, LIN7A, YAF2, TFAP2A, TMED4, ZC3H18, TIPARP, ZBTB7A, PGM3, CHST2, CYB5R4, C20orf112, SNX27, SLC16A9, RBM38, PPIP5K2, ERI1, SLC10A6, AQPEP, DHX40, ZNF81,
RSRC2, TMOD1, BCAR3, ANTXR2, ZBTB8B, SCD, INTS2, PANX1, UPF1, LMO3, CADM1, RAB4A, ST13, ANKRD12, ZDBF2, PLEKHA3, PIK3R3, PDE3B, MON2, GLRX2, KRT77, TTC13, TENM1, PSPH, FKBP14,
LPPR4, ABCC1, ARHGAP26, RAD54L2, SRSF9, APBB2, METTL21A, EIF4E, DCP1A, GCC2, OSBPL8, SLC9B2, RGPD6, LOC736102, ELK4, TMBIM6, FAM124B, RAB3IP, FASTKD2, FTO, AFTPH, AGFG1, SRPK2, LAMTOR5, LRRTM3,
CYLD, USF2, TTPA, NCKAP5, SETD9, ADGRG7, DIRAS2, ZKSCAN3, BZW1, RALGPS1, MACC1, C15orf56, RILPL1, MIP, XIAP, BTD, SEC61A1, TMCO1, ZFP36L2, TMEM242, RPS6KA3, LMBR1, SPAST, PHC1, PXDC1,
SMIM8, TMED7-TICAM2, SYT10, PAX5, HPSE, KMT5B, PTH, MBLAC2, BMPR1A, BLTP3B, KIAA0087, RAD23B, C4orf46, SLAMF6, PDCD10, REL, TSPYL1, AK3, PCDHA3, OCIAD2, CHIC1, SLC39A14, SMARCA5, XPOT, SPRYD3,
TMED8, ADCY5, DDX42, WIPF2, IMPG2, AHSA2P, MIER1, UBAC1, ATP6V1C2, JCAD, C6orf62, NDN, ATAD2, SYTL3, XRCC5, COBLL1, ITGA6, SATB1, TRPM7, BLMH, RAB41, RNF216, CNTN4, YY1, NUP155,
PIGV, RORB, FAM114A2, CCDC171, POLH, CPD, GFPT1, BRWD3, NKAP, UBR2, PALD1, CADM2, SNAP25, HNRNPR, LRP12, SULT1C2, BNC2, RPRD2, SLC17A8, ATP5J2-PTCD1, ROCK1, BICD2, SLC35D1, TLN1, PABPC1,
CYCS, ZBTB11, CNTN5, PCDHA11, SBNO1, RPA3, RP11-10A14.4, FOXK1, KLF12, HEMK1, EAF1, ZNF644, KAZN, KLHL24, ASB7, MTSS2, KLB, MAML2, PEG10, SPSB1, CDC50C, APTX, CASP9, HCN1, BACH1,
MCTP1, KIF3A, ZIC5, NIPSNAP3B, CALB1, HUNK, CDC50B, ANO6, PCDH17, SESN3, TFDP2, KLHL31, SUZ12, SHPRH, ZNF449, HERPUD2, SLC30A8, KHDRBS3, CUL3, ALG11, PPTC7, TRAF7, PTS, CDC42BPA, CNOT7,
NBEAL1, ARK2N, B3GAT2, CHERP, GPCPD1, ATP8A2, UBE2Q2, IGSF3, MAPK1, MASTL, ERI2, PTGES3, HNRNPU, SGPP2, IGSF10, MAP7, MEX3A, CELF1, HOOK1, LMAN1, SHOC2, TIMM8A, PPM1B, IGF1, SLC5A12,
QTMAN, NR5A2, THRB, AKT3, VEZT, UNC45B, RAB6A, BBIP1, NHSL3, FRMD4B, CELF3, LEPROTL1, PCDHA8, PDGFA, LETMD1, FBXO48, TMEM151B, NEGR1, USP37, MFAP3L, TICAM2, PPP1R12A, KPNA6, OSBPL3, IGSF11,
BSND, TPRG1, TCF21, MCFD2, TPR, ARHGAP22, MOSPD1, BTBD3, UBR3, PUM2, RFC1, ZBTB20, MARCHF7, PCDHA9, PEG3, ACSBG1, EPC1, JAG2, C17orf85, ELOVL6, SLC26A4, CCNDBP1, C16orf52, TGFBR2, EXT2,
DYNLRB1, TMEM184C, PIAS2, TNKS2, AFF1, NASP, JAG1, MTDH, EIF3A, DPP9, VAPB, SERINC3, NDUFB9, GPR183, TBC1D12, MIB1, HIF1A, DSTN, BAZ2B, VGLL3, NFAT5, CAVIN4, PCDHAC2, ZBTB10, PAPPA2,
GPR85, NDFIP2, TMEM170B, CLVS2, IFT74, FIGN, WWC3, MEX3B, PDGFC, AC140061.12, CNKSR3, GARRE1, ZBTB8A, CA5B, YIPF6, FOXD1, GNAI1, MITF, COL6A6, KCNB1, CDK6, C4orf32, GRIA2, TENT4B, EPC2,
NAA40, PARD3B, GIPC2, RELCH, SKP1, NR4A2, PARG, GPR12, KDELR2, GCNT4, TSC22D2, CTDSPL2, TMEM167A, ZFYVE16, KBTBD7, ZCCHC4, MPP3, GINM1, BTF3, LHFPL2, KPNA5, HYCC1, ERCC6L, SEC31B, NUP35,
MYT1L, METTL24, EIF5B, MPLKIP, CDKN2AIP, FAM161A, HYCC2, PYGO1, SREK1, C5orf51, PCSK1, MDFIC, ELP2, RPS15A, CAMLG, CDC42, BAHD1, TUT4, NUS1, WTIP, TNFRSF11A, FOXK2, ZNF592, CMC1, SPTSSA,
MTMR6, GTF2A2, SENP6, CACNG2, NAA15, KCNK13, SMNDC1, INO80D, RSU1, TMEM35A, OSER1, EMP2, PRDX6, ACTR3, GDF6, PCDHA6, KPNA1, FNDC3B, PHIP, TMF1, GNAZ, C14orf37, CXXC5, EHF, DNAJB4,
BPTF, SERAC1, MMAB, IDS, PCDHA4, ATP1A2, SHANK2, PSPC1, KDM7A, PDK3, CAST, GLIPR1, LHX4, SRI, C7orf76, PLEK, CISD2, DDR2, PCDHA2, GPATCH2L, NLE1, HIPK1, DENND5B, VPS37A, RAB2A,
SRGAP2, RBFOX1, IPO5, FBXO47, C7orf55-LUC7L2, TNIK, LGALS8, ELF1, SNX30, BMP5, RNF11, RNF217, VCF1, FUT9, C2orf91, ZBTB39, ALG14, NRG2, SCOC, SRSF10, CHD9, SYAP1, LAMTOR3, SMAD2, PMEPA1,
PDE3A, DUSP7, AKAP5, SYT6, BET1, JPH3, MTMR3, ARMC10, ANK3, FHL5, ENPEP, GPR65, LOX, RNF170, RUNX1T1, CHURC1, SMIM12, KLHL23, ZDHHC23, RAB11B, PARVA, C2orf69, PSME3, LYSET, ARHGAP5,
SGMS2, RB1CC1, SKIC3, STAG2, SESTD1, DTD2, MYT1, FGF2, LOC468188, EDA, FAM216A, ZNF710, CHSY3, SAMD8, TIGD7, LAMP1, ZBTB34, CKAP4, ZNF70, OCLN, C5orf64, MBD5, SPRYD7, SMAD6, CABS1,
TRIP4, FAM117B, KRR1, WDR44, GFRA1, PURB, NSG2, ATP2B4, GLP2R, DCAF10, CNTNAP2, CCDC80, PTCD1, NMT1, ZNF608, EXD1, RORC, KCTD16, DYNLL2, HMGB1, PDS5B, SMLR1, VPS26B, SH3PXD2A, MSRB3,
PCDHA5, MAP2, PCDHA1, CDC73, SPATA5, BCL2L11, NHLRC2, SMURF2, SNX18, MME, CHRM3, NADK2, NXPH1, MBD2, ASXL3, MAP4K3, ANO2, CPEB2, RAB11A, ZC3H6, RIOK3, RSBN1L, GJA3, FAM13A, SOX11,
CHSY1, TRAPPC8, ARPC2, EIF2B2, RDH10, KLHL11, MAN1A2, CGNL1, RP11-422N16.3, HNRNPUL2, TMED7, PIGF, CRAMP1, SRPK1, IL2, ACAP2, LPGAT1, BMP2K, ATP9A, EFEMP1, ZNF706, LOC742626, MMAA, NCBP2, SENP7,
CASK, EIF1AX, PDP2, IRS1, SYT11, SALL1, SAMD4A, CLDN1, TOMM6, NEDD4, RAB29, CEP57, DDX3X, NARS1, PCDHB15, BRINP2, DNAJC27, KCMF1, GCLM, AZIN1, RAD18, HNRNPA0, KLF7, BCL11B, FGF5,
ATG7, CDC5L, DCLRE1C, CREB3L2, KNDC1, SNAPC3, PCDHA13, AGO3, EIF2S2, CDK14, ZNF385A, LOC738574, PAQR3, FAM204A, C10orf118, CREG2, NSD1, LARP4B, ARIH1, EPN2, PCDHA10, INVS, TXNIP, DKK1, PIK3CA,
RAB21, PSD3, DDX52, PLXDC2, SLC22A23, EED, TRHDE, HOOK3, HELZ, SPTLC2, ATP5MC3, C9orf3, WAC, SLF2, PAK3, KIAA1328, TOP2B, SCAF8, SH3RF1, PAK5, ZCCHC24, JMY, SP4, SNX2, CLSTN2,
G2E3, ONECUT2, DHX9, IGF1R, MORC2, TLR3, ZCCHC14, CCDC30, NAA35, TMEM168, SIPA1L3, SSBP3, FGF7, SMPD3, SORT1, SDC2, CPEB3, GYPA, SMC3, FRMD4A, FECH, GRIN3A, KIAA1614, PTCHD1, ICK,
ZNF281, MAPK1IP1L, PGGT1B, GID4, SLC16A10, LDHAL6A, CCND2, VSIG10, KCNJ15, TTBK2, UBXN7, PDS5A, RP1-170O19.20, ARCN1, TDRD15, DAZAP2, GOSR1, LRATD1, PRPF40A, ATXN7, TMEM132B, SCN9A, GK5, ABI2, MLLT3,
CHMP4C, RRAGD, PKNOX1, MAPK6, CADPS, ELAPOR2, TBCEL, IRX2, ZNF831, NKX2-1
